Isoprenoid biosynthesis in Thermosulfuriphilus ammonigenes ST65

Genome GCF_011207455.1 (Thermodesulfobacteriota); 9 of 18 orthologous groups present.

- GpsA, Glycerol-3-phosphate dehydrogenase (COG0240; EC 1.1.1.94): G4V39_RS04140 (WP_166031734.1, 339 aa)
  (1) sn-glycerol 3-phosphate + NAD(+) = dihydroxyacetone phosphate + NADH + H(+). (2) sn-glycerol 3-phosphate + NADP(+) = dihydroxyacetone phosphate + NADPH + H(+)
- Idi, Isopentenyldiphosphate isomerase (COG1443; EC 5.3.3.2): G4V39_RS02650 (WP_166031466.1, 172 aa)
  isopentenyl diphosphate = dimethylallyl diphosphate
- Dxr, 1-deoxy-D-xylulose 5-phosphate reductoisomerase (COG0743; EC 1.1.1.267): G4V39_RS08035 (WP_166032439.1, 391 aa)
  2-C-methyl-D-erythritol 4-phosphate + NADP(+) = 1-deoxy-D-xylulose 5-phosphate + NADPH + H(+)
- IspA, Geranylgeranyl pyrophosphate synthase (COG0142; EC 2.5.1.10): G4V39_RS02785 (WP_210412167.1, 299 aa), G4V39_RS04590 (WP_166031814.1, 324 aa)
  isopentenyl diphosphate + (2E)-geranyl diphosphate = (2E,6E)-farnesyl diphosphate + diphosphate
- IspD, 2-C-methyl-D-erythritol 4-phosphate cytidylyltransferase (COG1211; EC 2.7.7.60): G4V39_RS06770 (WP_166032201.1, 232 aa)
  2-C-methyl-D-erythritol 4-phosphate + CTP + H(+) = 4-CDP-2-C-methyl-D-erythritol + diphosphate
- IspE, 4-diphosphocytidyl-2-C-methyl-D-erythritol 2-phosphate synthase (COG1947; EC 2.7.1.148): G4V39_RS08895 (WP_166032598.1, 282 aa)
  4-CDP-2-C-methyl-D-erythritol + ATP = 4-CDP-2-C-methyl-D-erythritol 2-phosphate + ADP + H(+)
- IspF, 2-C-methyl-D-erythritol 2,4-cyclodiphosphate synthase (COG0245; EC 4.6.1.12): G4V39_RS04905 (WP_166031866.1, 168 aa)
  4-CDP-2-C-methyl-D-erythritol 2-phosphate = 2-C-methyl-D-erythritol 2,4-cyclic diphosphate + CMP
- IspG, 4-hydroxy-3-methylbut-2-enyl diphosphate synthase IspG/GcpE (COG0821; EC 1.17.7.1;EC 1.17.7.3): G4V39_RS03660 (WP_210412170.1, 363 aa)
  (2E)-4-hydroxy-3-methylbut-2-enyl diphosphate + 2 oxidized [2Fe-2S]-[ferredoxin] + H2O = 2-C-methyl-D-erythritol 2,4-cyclic diphosphate + 2 reduced [2Fe-2S]-[ferredoxin] + H(+); (2E)-4-hydroxy-3-methylbut-2-enyl diphosphate + oxidized [flavodoxin] + H2O + 2 H(+) = 2-C-methyl-D-erythritol 2,4-cyclic diphosphate + reduced [flavodoxin]
- IspH, 4-Hydroxy-3-methylbut-2-enyl diphosphate reductase IspH (COG0761; EC 1.17.7.4): G4V39_RS05265 (WP_166031931.1, 576 aa)
  (1) isopentenyl diphosphate + 2 oxidized [2Fe-2S]-[ferredoxin] + H2O = (2E)-4-hydroxy-3-methylbut-2-enyl diphosphate + 2 reduced [2Fe-2S]-[ferredoxin] + 2 H(+). (2) dimethylallyl diphosphate + 2 oxidized [2Fe-2S]-[ferredoxin] + H2O = (2E)-4-hydroxy-3-methylbut-2-enyl diphosphate + 2 reduced [2Fe-2S]-[ferredoxin] + 2 H(+)
Not found in this genome: GlpA (COG0578), DAK1 (COG2376), GldA (COG0371), PksG (COG3425), HMG1 (COG1257), ERG12 (COG1577), ERG8 (COG3890), MVD1 (COG3407), LldD (COG1304)
